One subsystem of EMBL GEMs Flexithrix dorotheae DSM 6795, a genome-scale metabolic model of Flexithrix dorotheae DSM 6795: 13 reactions and 8 genes.
The model file names no subsystems; reactions are grouped by the subsystem or pathway that their identifiers have in BiGG, VMH, KEGG or MetaCyc, so a group may be only a fragment of its pathway.

- N-Acetyl-D-mannosamine + H2O + Phosphoenolpyruvate => N-Acetylneuraminate + Phosphate in the cytosol. N-Acetylneuraminate pyruvate-lyase (EC 2.5.1.56), encoded by WP_020526900.1 or WP_020531604.1.
- H2O + Two linked disacharide pentapeptide and tripeptide murein units (uncrosslinked, middle of chain) => D-Alanine + Two linked disacharide tetrapeptide and tripeptide murein units (uncrosslinked, middle of chain) in the periplasm. Murein D,D-carboxypeptidase (murein5p3p) (periplasm) (EC 3.4.16.4), encoded by WP_020529469.1.
- H2O + Two linked disacharide tetrapeptide and tripeptide murein units (uncrosslinked, middle of chain) => D-Alanine + Two linked disacharide tripeptide murein units (uncrosslinked, middle of chain) in the periplasm. Murein L,D-carboxypeptidase (murein4p3p) (periplasm) (EC 3.4.17.13), no gene assigned.
- 2 Undecaprenyl-diphospho-N-acetylmuramoyl-(N-acetylglucosamine)-L-ala-D-glu-meso-2,6-diaminopimeloyl-D-ala-D-ala [cytosol] => 2 H+ [cytosol] + 2 Undecaprenyl diphosphate [cytosol] + Two linked disacharide pentapeptide murein units (uncrosslinked, middle of chain) [periplasm]. Murein polymerizing transglycosylase, encoded by WP_020526348.1 or WP_020528966.1 or WP_020531380.1 or WP_020533666.1.
- Two linked disacharide pentapeptide murein units (uncrosslinked, middle of chain) => D-Alanine + Two disacharide linked murein units, pentapeptide crosslinked tetrapeptide (A2pm->D-ala) (middle of chain) in the periplasm. Murein crosslinking transpeptidase 1A:(A2pm->D-ala) (periplasm), encoded by WP_020528966.1 or WP_020529546.1 or WP_020533666.1.
- H2O + Two disacharide linked murein units, pentapeptide crosslinked tetrapeptide (A2pm->D-ala) (middle of chain) => D-Alanine + Two disacharide linked murein units, tetrapeptide corsslinked tetrapeptide (A2pm->D-ala) (middle of chain) in the periplasm. Murein D,D-carboxypeptidase (murein5px4p) (periplasm) (EC 3.4.16.4), encoded by WP_020529469.1.
- Two linked disacharide pentapeptide murein units (uncrosslinked, middle of chain) => D-Alanyl-D-alanine + Two disacharide linked murein units, pentapeptide corsslinked tripeptide (A2pm->A2pm) (middle of chain) in the periplasm. Murein crosslinking transpeptidase 1B:(A2pm->A2pm) (periplasm), encoded by WP_020528966.1 or WP_020533666.1.
- H2O + Two linked disacharide pentapeptide murein units (uncrosslinked, middle of chain) => D-Alanine + Two linked disacharide pentapeptide and tetrapeptide murein units (uncrosslinked, middle of chain) in the periplasm. Murein D,D-carboxypeptidase (murein5p5p) (periplasm) (EC 3.4.16.4), encoded by WP_020529469.1.
- H2O + Two linked disacharide pentapeptide and tetrapeptide murein units (uncrosslinked, middle of chain) => D-Alanine + Two linked disacharide tetrapeptide murein units (uncrosslinked, middle of chain) in the periplasm. Murein D,D-carboxypeptidase (murein5p4p) (periplasm) (EC 3.4.16.4), encoded by WP_020529469.1.
- H2O + Two linked disacharide tetrapeptide murein units (uncrosslinked, middle of chain) => D-Alanine + Two linked disacharide tetrapeptide and tripeptide murein units (uncrosslinked, middle of chain) in the periplasm. Murein L,D-carboxypeptidase (murein4p4p) (periplasm) (EC 3.4.17.13), no gene assigned.
- Undecaprenyl-diphospho-N-acetylmuramoyl-(N-acetylglucosamine)-L-ala-D-glu-meso-2,6-diaminopimeloyl-D-ala-D-ala [cytosol] + Two linked disacharide pentapeptide murein units (uncrosslinked, middle of chain) [periplasm] => H+ [cytosol] + Undecaprenyl diphosphate [cytosol] + Three linked disacharide pentapeptide murein units (uncrosslinked, middle of chain) [periplasm]. Murein polymerizing transglycosylase 2 (three linked units), encoded by WP_020526348.1 or WP_020528966.1 or WP_020533666.1.
- Three linked disacharide pentapeptide murein units (uncrosslinked, middle of chain) => 2 D-Alanine + Three disacharide linked murein units (pentapeptide crosslinked tetrapeptide (A2pm->D-ala) tetrapeptide corsslinked tetrapeptide (A2pm->D-ala)) (middle of chain) in the periplasm. Murein crosslinking transpeptidase 1A:(A2pm->D-ala) (periplasm), encoded by WP_020528966.1 or WP_020529546.1 or WP_020533666.1.
- H2O + Three disacharide linked murein units (pentapeptide crosslinked tetrapeptide (A2pm->D-ala) tetrapeptide corsslinked tetrapeptide (A2pm->D-ala)) (middle of chain) => D-Alanine + Three disacharide linked murein units (tetrapeptide crosslinked tetrapeptide (A2pm->D-ala) & tetrapeptide corsslinked tetrapeptide (A2pm->D-ala)) (middle of chain) in the periplasm. Murein D,D-carboxypeptidase (murein5px4px4p) (periplasm) (EC 3.4.16.4), encoded by WP_020529469.1.

Subsystem: Murein Biosynthesis